Gut microbiome atlas model msp_0613: Pentose phosphate pathway
Organism: unclassified Catabacter (metagenomic species pangenome msp_0613)
15 reactions.
The model file names no subsystems; reactions are grouped by the subsystem or pathway that their identifiers have in BiGG, VMH, KEGG or MetaCyc, so a group may be only a fragment of its pathway.

- ATP + D-Ribose → ADP + ribose-5-phosphate in the cytosol. ATP:D-ribose 5-phosphotransferase (EC 2.7.1.15), no gene assigned.
- ATP + ribose-5-phosphate → AMP + PRPP in the cytosol. ATP:D-ribose-5-phosphate pyrophosphotransferase (EC 2.7.6.1), no gene assigned.
- ribose-5-phosphate ⇌ D-Ribulose5-phosphate in the cytosol. D-Ribose-5-phosphate ketol-isomerase (EC 5.3.1.6), no gene assigned.
- D-Ribulose5-phosphate ⇌ D-Xylulose5-phosphate in the cytosol. D-Ribulose-5-phosphate 3-epimerase (EC 5.1.3.1), no gene assigned.
- Ribose 1-phosphate ⇌ ribose-5-phosphate in the cytosol. D-Ribose 1,5-phosphomutase (EC 5.4.2.2, 5.4.2.7), no gene assigned.
- NAD + beta-D-Glucose ⇌ NADH + H+ + Gluconolactone in the cytosol. beta-D-Glucose:NAD+ 1-oxoreductase (EC 1.1.1.47), no gene assigned.
- NADP + beta-D-Glucose ⇌ NADPH + H+ + Gluconolactone in the cytosol. beta-D-Glucose:NADP+ 1-oxoreductase (EC 1.1.1.47), no gene assigned.
- GLCN → H2O + 2-keto-3-deoxygluconate in the cytosol. D-gluconate hydro-lyase (EC 4.2.1.39), no gene assigned.
- ATP + 2-keto-3-deoxygluconate → ADP + 2-Keto-3-deoxy-6-phosphogluconate in the cytosol. ATP:2-dehydro-3-deoxy-D-gluconate 6-phosphotransferase (EC 2.7.1.45), no gene assigned.
- 2-Keto-3-deoxy-6-phosphogluconate ⇌ Pyruvate + Glyceraldehyde3-phosphate in the cytosol. 2-dehydro-3-deoxy-D-gluconate-6-phosphate (EC 4.1.2.14), no gene assigned.
- deoxyribose-5-phosphate ⇌ Acetaldehyde + Glyceraldehyde3-phosphate in the cytosol. 2-Deoxy-D-ribose-5-phosphate acetaldehyde-lyase (EC 4.1.2.4), no gene assigned.
- Glyceraldehyde3-phosphate + Sedoheptulose7-phosphate → ribose-5-phosphate + D-Xylulose5-phosphate in the cytosol. Sedoheptulose-7-phosphate:D-glyceraldehyde-3-phosphate (EC 2.2.1.1), no gene assigned.
- H2O + 6-phospho-D-glucono-1-5-lactone → H+ + 6-Phospho-D-gluconate in the cytosol. 6-Phospho-D-glucono-1,5-lactone lactonohydrolase (EC 3.1.1.31), no gene assigned.
- deoxyribose-1-phosphate ⇌ deoxyribose-5-phosphate in the cytosol. 2-Deoxy-D-ribose 1-phosphate 1,5-phosphomutase (EC 5.4.2.7), no gene assigned.
- ADP + deoxyribose-5-phosphate ⇌ ATP + Thyminose in the cytosol. Deoxyribokinase (EC 2.7.1.15), no gene assigned.